# Protein modification > glycosylation > N-linked glycosylation > DPMS dolichol-phosphate-mannose synthase complex > membrane-anchor component DPMS3

Organism: Magnolia biondii
Source: MapMan bin assignment (PLAZA 5.0)

Genes assigned to this bin (1):
- MBI04_g03342_MAGBIO

Identifier: 18.1.1.2.3
Parent bin: Protein modification > glycosylation > N-linked glycosylation > DPMS dolichol-phosphate-mannose synthase complex
